Phenylalanine, tyrosine and tryptophan biosynthesis - Microbacterium arborescens
KEGG pathway mark00400
Organism: Microbacterium arborescens (Prokaryotes > Bacteria > Actinomycetota > Microbacterium)
The steps and any description are KEGG's general ones. This genome's genes are matched to them by orthology.
Class: Metabolism > Amino acid metabolism

Shikimate pathway, phosphoenolpyruvate + erythrose-4P => chorismate (module M00022, partly present):
Step 1: Phosphoenolpyruvate + D-Erythrose 4-phosphate => 2-Dehydro-3-deoxy-D-arabino-heptonate 7-phosphate. Phosphoenolpyruvate + D-Erythrose 4-phosphate + H2O <=> 2-Dehydro-3-deoxy-D-arabino-heptonate 7-phosphate + Orthophosphate (R01826, EC 2.5.1.54). Catalysed by 3-deoxy-7-phosphoheptulonate synthase: QUC20_05770.
Step 2: 2-Dehydro-3-deoxy-D-arabino-heptonate 7-phosphate => 3-Dehydroquinate. 2-Dehydro-3-deoxy-D-arabino-heptonate 7-phosphate <=> 3-Dehydroquinate + Orthophosphate (R03083, EC 4.2.3.4). Catalysed by 3-dehydroquinate synthase: aroB (QUC20_06825).
Step 3: 3-Dehydroquinate <=> 3-Dehydroshikimate. 3-Dehydroquinate <=> 3-Dehydroshikimate + H2O (R03084, EC 4.2.1.10). Catalysed by 3-dehydroquinate dehydratase II: aroQ (QUC20_06830).
Step 4: 3-Dehydroshikimate <=> Shikimate. Reaction R02413. No gene is listed for this step.
Step 5: Shikimate => Shikimate 3-phosphate. ATP + Shikimate <=> ADP + Shikimate 3-phosphate (R02412, EC 2.7.1.71). Catalysed by shikimate kinase: QUC20_06820.
Step 6: Shikimate 3-phosphate <=> 5-O-(1-Carboxyvinyl)-3-phosphoshikimate. Phosphoenolpyruvate + Shikimate 3-phosphate <=> Orthophosphate + 5-O-(1-Carboxyvinyl)-3-phosphoshikimate (R03460, EC 2.5.1.19). Catalysed by 3-phosphoshikimate 1-carboxyvinyltransferase: aroA (QUC20_11825).
Step 7: 5-O-(1-Carboxyvinyl)-3-phosphoshikimate => Chorismate. 5-O-(1-Carboxyvinyl)-3-phosphoshikimate <=> Chorismate + Orthophosphate (R01714, EC 4.2.3.5). Catalysed by chorismate synthase: aroC (QUC20_06815).

Tryptophan biosynthesis, chorismate => tryptophan (module M00023, partly present):
Step 1: Chorismate => Anthranilate. Reaction R00985 or R00986. No gene is listed for this step.
Step 2: Anthranilate <=> N-(5-Phospho-D-ribosyl)anthranilate. N-(5-Phospho-D-ribosyl)anthranilate + Diphosphate <=> Anthranilate + 5-Phospho-alpha-D-ribose 1-diphosphate (R01073, EC 2.4.2.18). Catalysed by anthranilate phosphoribosyltransferase: trpD (QUC20_05985).
Step 3: N-(5-Phospho-D-ribosyl)anthranilate <=> 1-(2-Carboxyphenylamino)-1-deoxy-D-ribulose 5-phosphate (R03509, EC 5.3.1.24). Catalysed by phosphoribosyl isomerase A: priA (QUC20_05060).
Step 4: 1-(2-Carboxyphenylamino)-1-deoxy-D-ribulose 5-phosphate <=> Indoleglycerol phosphate. 1-(2-Carboxyphenylamino)-1-deoxy-D-ribulose 5-phosphate <=> Indoleglycerol phosphate + CO2 + H2O (R03508, EC 4.1.1.48). Catalysed by indole-3-glycerol phosphate synthase: trpC (QUC20_08585).
Step 5: Indoleglycerol phosphate <=> L-Tryptophan. L-Serine + Indoleglycerol phosphate <=> L-Tryptophan + D-Glyceraldehyde 3-phosphate + H2O (R02722, EC 4.2.1.20). Catalysed by tryptophan synthase alpha chain: trpA (QUC20_08575); tryptophan synthase beta chain: trpB (QUC20_08580).

Phenylalanine biosynthesis, chorismate => phenylpyruvate => phenylalanine (module M00024, partly present):
Step 1: Chorismate <=> Prephenate (R01715, EC 5.4.99.5). Catalysed by chorismate mutase: QUC20_00565.
Step 2: Prephenate => Phenylpyruvate. Prephenate <=> Phenylpyruvate + H2O + CO2 (R01373, EC 4.2.1.51). Catalysed by prephenate dehydratase: pheA (QUC20_02915).
Step 3: Phenylpyruvate <=> L-Phenylalanine. L-Phenylalanine + 2-Oxoglutarate <=> Phenylpyruvate + L-Glutamate (R00694, EC 2.6.1.1, 2.6.1.9). Catalysed by aspartate aminotransferase: QUC20_03990; histidinol-phosphate aminotransferase: QUC20_05045, QUC20_15420.

Tyrosine biosynthesis, chorismate => HPP => tyrosine (module M00025, partly present):
Step 1: Chorismate <=> Prephenate. Reaction R01715 (QUC20_00565), as in step 1 of module M00024.
Step 2: Prephenate <=> 3-(4-Hydroxyphenyl)pyruvate. Prephenate + NAD+ <=> 3-(4-Hydroxyphenyl)pyruvate + CO2 + NADH + H+ (R01728, EC 1.3.1.12). Catalysed by prephenate dehydrogenase: QUC20_12995.
Step 3: 3-(4-Hydroxyphenyl)pyruvate <=> L-Tyrosine. L-Tyrosine + 2-Oxoglutarate <=> 3-(4-Hydroxyphenyl)pyruvate + L-Glutamate (R00734, EC 2.6.1.1, 2.6.1.9). Catalysed by aspartate aminotransferase: QUC20_03990; histidinol-phosphate aminotransferase: QUC20_05045, QUC20_15420.

Further reactions:
- L-Arogenate => L-Phenylalanine. L-Arogenate <=> L-Phenylalanine + H2O + CO2 (R00691, EC 4.2.1.51). Catalysed by prephenate dehydratase: pheA.
- Indoleglycerol phosphate <=> Indole. Indoleglycerol phosphate <=> Indole + D-Glyceraldehyde 3-phosphate (R02340, EC 4.2.1.20). Catalysed by tryptophan synthase alpha chain: trpA; tryptophan synthase beta chain: trpB.
- Indole => L-Tryptophan. L-Serine + Indole <=> L-Tryptophan + H2O (R00674, EC 4.2.1.20). Catalysed by tryptophan synthase alpha chain: trpA; tryptophan synthase beta chain: trpB.
